L-methionine biosynthesis via salvage pathway in Rhizobacter terrae

Class: Amino-acid biosynthesis. Proteins placed by automatic annotation (unreviewed entries).

Other members. Genes: DZC73_14695 (A0A3N7K0W7)
